L-asparagine biosynthesis in Paramuribaculum intestinale

Class: Amino-acid biosynthesis. Proteins placed by automatic annotation (unreviewed entries).

Sub-pathway: L-asparagine from L-aspartate (ammonia route)
Step 1 of 1: aspartate--ammonia ligase (EC 6.3.1.1). Genes: asnA (C5O25_03680, A0A2V1IV33)
  L-aspartate + NH4(+) + ATP = L-asparagine + AMP + diphosphate + H(+) [RHEA:11372]
